Fatty Acid Oxidation (Decanoate) (PW520856)

Organism: Campylobacter gracilis RM3268
Category: Metabolic
Propagated by homology from PW001018

Reactions among these elements:
1. Decanoyl-CoA + Hydrogen Ion + an oxidized electron-transfer flavoprotein  => Reduced electron-transfer flavoprotein + (2E)-Decenoyl-CoA

Proteins:
3-oxoacyl-[acyl-carrier-protein] synthase 2

Genes in the diagram:
CAMGR0001_0338, fabF, CAMGR0001_0125, CAMGR0001_2596, CAMGR0001_2165

Compounds and other labels in the diagram:
(2E)-Decenoyl-CoA; 3-Hydroxydecanoyl-CoA; 3-Oxodecanoyl-CoA; Acetyl-CoA; Adenosine monophosphate; Adenosine triphosphate; an oxidized electron-transfer flavoprotein ; Capric acid; Coenzyme A; Decanoyl-CoA; Ethanolamine; Fatty acid; Hydrogen Ion; NAD; NADH; Octanoyl-CoA; Protein; Reduced electron-transfer flavoprotein; Water

Description:
Fatty acid oxidation is also known as beta-oxidation. Fatty acids are an important energy source because they are anhydrous and can be reduced. Fatty acids are good sources of energy as they yield more energy than carbohydrates. The fatty acid oxidation pathway degrades fatty acids into acetyl-CoA under anaerobic and aerobic conditions. Enzymes of this pathway can process short and long chain fatty acids. The first step in the pathway is the conversion of acyl-CoA to enoyl-CoA. The pathway continues in a cycle, each turn removing two carbon atoms from the input acyl-CoA to produce acetyl-CoA. Each turn also produces NADH.